Organism: Cardamine hirsuta
Source: MapMan bin assignment (PLAZA 5.0)

Genes assigned to this bin (5):
CARHR019110, CARHR262290, CARHR169050, CARHR137780, CARHR198200

MapMan bin: Protein homeostasis > ubiquitin-proteasome system > N-degron pathways > Arg/N-degron pathway > N-terminal modification > cysteine oxidase (PCO)
Identifier: 19.2.1.2.1.1
Parent bin: Protein homeostasis > ubiquitin-proteasome system > N-degron pathways > Arg/N-degron pathway > N-terminal modification
